A KEGG organism pathway
Organism: Pontibacter korlensis (Prokaryotes > Bacteria > Bacteroidota > Pontibacter)
Genes are placed on KEGG's reference pathway by orthology. The organism may not use every step.

Reactions
  Trinitrotoluene => 4-Hydroxylamino-2,6-dinitrotoluene. Trinitrotoluene + 2 NADPH + 2 H+ <=> 4-Hydroxylamino-2,6-dinitrotoluene + 2 NADP+ + H2O (R08014, EC 1.-.-.-). Catalysed by N-ethylmaleimide reductase: PKOR_07435.
  Trinitrotoluene => 4-Hydroxylamino-2,6-dinitrotoluene. Trinitrotoluene + 2 NADH + 2 H+ <=> 4-Hydroxylamino-2,6-dinitrotoluene + 2 NAD+ + H2O (R08017, EC 1.-.-.-). Catalysed by N-ethylmaleimide reductase: PKOR_07435.
  Trinitrotoluene => 2-Hydroxylamino-4,6-dinitrotoluene. Trinitrotoluene + 2 NADH + 2 H+ <=> 2-Hydroxylamino-4,6-dinitrotoluene + 2 NAD+ + H2O (R08042, EC 1.-.-.-). Catalysed by N-ethylmaleimide reductase: PKOR_07435.

This pathway is Nitrotoluene degradation - Pontibacter korlensis.
KEGG pathway pko00633
Class: Metabolism > Xenobiotics biodegradation and metabolism
